IMP biosynthesis via salvage pathway in Micropruina glycogenica

Class: Purine metabolism. Proteins placed by automatic annotation (unreviewed entries).

Sub-pathway: IMP from hypoxanthine
Step 1 of 1: hypoxanthine phosphoribosyltransferase (EC 2.4.2.8). Genes: hprT (MPLG2_3656, A0A2N9JLN0)
  GMP + diphosphate = guanine + 5-phospho-alpha-D-ribose 1-diphosphate [RHEA:25424]
  IMP + diphosphate = hypoxanthine + 5-phospho-alpha-D-ribose 1-diphosphate [RHEA:17973]
